Complex: Predicted complex ADGRF1-EPDR1-OIT3-WNT9A and others
Organism: Homo sapiens
Complex Portal accession: CPX-12793

Components:
1. WNT9A (Protein Wnt-9a, UniProt O14904)
2. ZNF77 (Zinc finger protein 77, UniProt Q15935)
3. ADGRF1 (Adhesion G protein-coupled receptor F1, UniProt Q5T601)
4. OIT3 (Oncoprotein-induced transcript 3 protein, UniProt Q8WWZ8)
5. EPDR1 (Mammalian ependymin-related protein 1, UniProt Q9UM22)

hu.MAP: huMAP3_04100.1
Evidence: machine learning method evidence used in automatic assertion (ECO:0008004)